# RNA processing > messenger ribonucleoparticle (mRNP) export > TREX-2 mRNP trafficking complex

Organism: Spirodela polyrhiza
Source: MapMan bin assignment (PLAZA 5.0)

RNA processing > messenger ribonucleoparticle (mRNP) export > TREX-2 mRNP trafficking complex > scaffold component GANP/SAC3 (3):
- Spipo23G0028500
- Spipo3G0047900
- Spipo3G0066300

RNA processing > messenger ribonucleoparticle (mRNP) export > TREX-2 mRNP trafficking complex > component PCID2/Thp1 (1):
- Spipo1G0119500

RNA processing > messenger ribonucleoparticle (mRNP) export > TREX-2 mRNP trafficking complex > centrin component CEN1/2 (1):
Spipo2G0046500

RNA processing > messenger ribonucleoparticle (mRNP) export > TREX-2 mRNP trafficking complex > component DSS1/Sem1 (1):
- Spipo8G0007400

Identifier: 16.10.2
Parent bin: RNA processing > messenger ribonucleoparticle (mRNP) export
Child terms with annotated genes: RNA processing > messenger ribonucleoparticle (mRNP) export > TREX-2 mRNP trafficking complex > scaffold component GANP/SAC3 (3); RNA processing > messenger ribonucleoparticle (mRNP) export > TREX-2 mRNP trafficking complex > component PCID2/Thp1 (1); RNA processing > messenger ribonucleoparticle (mRNP) export > TREX-2 mRNP trafficking complex > centrin component CEN1/2 (1); RNA processing > messenger ribonucleoparticle (mRNP) export > TREX-2 mRNP trafficking complex > component DSS1/Sem1 (1)
